Central Metabolism in Acholeplasma brassicae O502
Subsystem of EMBL GEMs Acholeplasma brassicae O502, a genome-scale metabolic model of Acholeplasma brassicae O502. It holds 3 reactions and 2 genes.
The model file names no subsystems; reactions are grouped by the subsystem or pathway that their identifiers have in BiGG, VMH, KEGG or MetaCyc, so a group may be only a fragment of its pathway.

- Butanoyl-CoA <=> Isobutyryl-CoA in the cytosol. Isobutyryl-CoA mutase (EC 5.4.99.13), no gene assigned.
- Acetoacetate + Succinyl-CoA => Acetoacetyl-CoA + Succinate in the cytosol. 3-oxoacid CoA-transferase (Succinyl-CoA: acetoacetate) (EC 2.8.3.5), encoded by WP_030004809.1.
- ATP + Phosphate + Pyruvate => AMP + H+ + Phosphoenolpyruvate + Diphosphate in the cytosol. Pyruvate,phosphate dikinase. (EC 2.7.9.1), encoded by WP_030005528.1.